Homologous recombination - Candidatus Pelagibacter sp. IMCC9063
KEGG pathway pel03440
Organism: Candidatus Pelagibacter sp. IMCC9063 (Prokaryotes > Bacteria > Alphaproteobacteria > Pelagibacter)
The steps and any description are KEGG's general ones. This genome's genes are matched to them by orthology.
Class: Genetic Information Processing > Replication and repair

Homologous recombination (HR) is essential for the accurate repair of DNA double-strand breaks (DSBs), potentially lethal lesions. HR takes place in the late S-G2 phase of the cell cycle and involves the generation of a single-stranded region of DNA, followed by strand invasion, formation of a Holliday junction, DNA synthesis using the intact strand as a template, branch migration and resolution. It is investigated that RecA/Rad51 family proteins play a central role. The breast cancer susceptibility protein Brca2 and the RecQ helicase BLM (Bloom syndrome mutated) are tumor suppressors that maintain genome integrity, at least in part, through HR.

Genes:
- SAR11G3_01123: single-stranded-DNA-specific exonuclease RecJ [K07462; EC 3.1.-.-]
- SAR11G3_01133: single-stranded DNA-binding protein [K03111]
- SAR11G3_00320: DNA recombination and repair protein RecF [K03629]
- SAR11G3_01165: GTP-binding protein Era [K03584]
- SAR11G3_00538: recombination protein RecR [K06187]
- SAR11G3_00905: RecA protein [K03553]
- SAR11G3_00310: DNA polymerase I [K02335; EC 2.7.7.7]
- SAR11G3_01127: ATP-dependent DNA helicase RecG [K03655; EC 5.6.2.4]
- SAR11G3_01031: DNA polymerase III alpha subunit [K02337; EC 2.7.7.7]
- SAR11G3_00321: DNA polymerase III beta subunit [K02338; EC 2.7.7.7]
- SAR11G3_00536: DNA polymerase III subunits gamma and tau [K02343; EC 2.7.7.7]
- SAR11G3_00422: DNA-directed DNA polymerase III [K02340; EC 2.7.7.7]
- SAR11G3_01147: DNA polymerase III delta prime subunit [K02341; EC 2.7.7.7]
- SAR11G3_00399: DNA polymerase III epsilon subunit [K02342; EC 2.7.7.7]
- SAR11G3_00485: helicase PriA essential for oriC/DnaA-independent DNA replication [K04066; EC 5.6.2.4]
